NAD(+) biosynthesis in Amorphotheca resinae ATCC 22711

Class: Cofactor biosynthesis. Proteins placed by automatic annotation (unreviewed entries).

Sub-pathway: NAD(+) from nicotinamide D-ribonucleotide
Step 1 of 1: nicotinamide-nucleotide adenylyltransferase (EC 2.7.7.1). Genes: M430DRAFT_32000 (A0A2T3BCM7)
  beta-nicotinamide D-ribonucleotide + ATP + H(+) = diphosphate + NAD(+) [RHEA:21360]

Sub-pathway: nicotinate D-ribonucleotide from nicotinate
Step 1 of 1: nicotinate phosphoribosyltransferase (EC 6.3.4.21). Genes: M430DRAFT_28738 (A0A2T3B0V1)
  5-phospho-alpha-D-ribose 1-diphosphate + nicotinate + ATP + H2O = nicotinate beta-D-ribonucleotide + ADP + phosphate + diphosphate [RHEA:36163]

Sub-pathway: quinolinate from L-kynurenine
Step 1 of 3: kynurenine 3-monooxygenase (EC 1.14.13.9). Genes: BNA4 (M430DRAFT_124239, A0A2T3AZ22)
  L-kynurenine + NADPH + O2 + H(+) = 3-hydroxy-L-kynurenine + NADP(+) + H2O [RHEA:20545]
Step 2 of 3: kynureninase (EC 3.7.1.3). Genes: BNA5 (M430DRAFT_53142, A0A2T3ASX9)
  3-hydroxy-L-kynurenine + H2O = 3-hydroxyanthranilate + L-alanine + H(+) [RHEA:25143]
  L-kynurenine + H2O = anthranilate + L-alanine + H(+) [RHEA:16813]
Step 3 of 3: 3-hydroxyanthranilate 3,4-dioxygenase (EC 1.13.11.6). Genes: BNA1 (M430DRAFT_131569, A0A2T3BEB7)
  3-hydroxyanthranilate + O2 = (2Z,4Z)-2-amino-3-carboxymuconate 6-semialdehyde [RHEA:17953]

Sub-pathway: nicotinate D-ribonucleotide from quinolinate
Step 1 of 1: nicotinate-nucleotide diphosphorylase (carboxylating) (EC 2.4.2.19). Genes: M430DRAFT_123165 (A0A2T3B124)
  nicotinate beta-D-ribonucleotide + CO2 + diphosphate = quinolinate + 5-phospho-alpha-D-ribose 1-diphosphate + 2 H(+) [RHEA:12733]

Sub-pathway: deamido-NAD(+) from nicotinate D-ribonucleotide
Step 1 of 1: nicotinate-nucleotide adenylyltransferase (EC 2.7.7.18); nicotinamide-nucleotide adenylyltransferase (EC 2.7.7.1). Genes: M430DRAFT_22917 (A0A2T3AQZ0), M430DRAFT_102407 (A0A2T3B1J3)
  nicotinate beta-D-ribonucleotide + ATP + H(+) = deamido-NAD(+) + diphosphate [RHEA:22860]
  beta-nicotinamide D-ribonucleotide + ATP + H(+) = diphosphate + NAD(+) [RHEA:21360]

Sub-pathway: NAD(+) from deamido-NAD(+) (L-Gln route)
Step 1 of 1: NAD(+) synthase (glutamine-hydrolyzing) (EC 6.3.5.1). Genes: M430DRAFT_144919 (A0A2T3AV71)
  deamido-NAD(+) + L-glutamine + ATP + H2O = L-glutamate + AMP + diphosphate + NAD(+) + H(+) [RHEA:24384]

Not placed at a step:
Other members. Genes: M430DRAFT_277694 (A0A2T3AZ97)
